Ommochrome biosynthesis in Dufourea novaeangliae

Class: Pigment biosynthesis. Proteins placed by automatic annotation (unreviewed entries).

Member: tryptophan 2,3-dioxygenase (EC 1.13.11.11). Genes: WN55_02798 (A0A154NXN2)
  L-tryptophan + O2 = N-formyl-L-kynurenine [RHEA:24536]
